Organism: Magnolia biondii
Source: MapMan bin assignment (PLAZA 5.0)

Genes assigned to this bin (3):
- MBI15_g38939_MAGBIO
- MBI15_g26066_MAGBIO
- MBI14_g31657_MAGBIO

MapMan bin: Lipid metabolism > galactolipid and sulfolipid biosynthesis > monogalactosyldiacylglycerol synthase (MGD)
Identifier: 5.3.2
Parent bin: Lipid metabolism > galactolipid and sulfolipid biosynthesis
